Coenzyme A biosynthesis in Verticiella sediminum

Class: Cofactor biosynthesis. Proteins placed by automatic annotation (unreviewed entries).

Sub-pathway: CoA from (R)-pantothenate
Step 1 of 5: pantothenate kinase (EC 2.7.1.33). Genes: FOZ76_12630 (A0A556AMW8)
  (R)-pantothenate + ATP = (R)-4'-phosphopantothenate + ADP + H(+) [RHEA:16373]
Step 3 of 5: phosphopantothenoylcysteine decarboxylase (EC 4.1.1.36); phosphopantothenate--cysteine ligase (CTP) (EC 6.3.2.5). Genes: coaBC (FOZ76_26485, A0A556A6D5)
  N-[(R)-4-phosphopantothenoyl]-L-cysteine + H(+) = (R)-4'-phosphopantetheine + CO2 [RHEA:16793]
  (R)-4'-phosphopantothenate + L-cysteine + CTP = N-[(R)-4-phosphopantothenoyl]-L-cysteine + CMP + diphosphate + H(+) [RHEA:19397]
Step 4 of 5: pantetheine-phosphate adenylyltransferase (EC 2.7.7.3). Genes: coaD (FOZ76_02240, A0A556B087)
  (R)-4'-phosphopantetheine + ATP + H(+) = 3'-dephospho-CoA + diphosphate [RHEA:19801]
Step 5 of 5: dephospho-CoA kinase (EC 2.7.1.24). Genes: coaE (FOZ76_24760, A0A556A7J8)
  3'-dephospho-CoA + ATP = ADP + CoA + H(+) [RHEA:18245]
